Organism: Marinobacter psychrophilus. Proteins placed by automatic annotation (unreviewed entries).

Member: chorismate lyase (EC 4.1.3.40). Genes: ubiC (ABA45_16845, A0A0H4I4F0)
  chorismate = 4-hydroxybenzoate + pyruvate [RHEA:16505]
Member: 4-hydroxybenzoate polyprenyltransferase (EC 2.5.1.39). Genes: ubiA (ABA45_16850, A0A0H4I842)
  all-trans-octaprenyl diphosphate + 4-hydroxybenzoate = 4-hydroxy-3-(all-trans-octaprenyl)benzoate + diphosphate [RHEA:27782]
Member: 2-methoxy-6-polyprenyl-1,4-benzoquinol methylase (EC 2.1.1.201); demethylmenaquinone methyltransferase (EC 2.1.1.163). Genes: ubiE (ABA45_16250, A0A0H4I3Z7)
  a 2-methoxy-6-(all-trans-polyprenyl)benzene-1,4-diol + S-adenosyl-L-methionine = a 5-methoxy-2-methyl-3-(all-trans-polyprenyl)benzene-1,4-diol + S-adenosyl-L-homocysteine + H(+) [RHEA:28286]
  a 2-demethylmenaquinol + S-adenosyl-L-methionine = a menaquinol + S-adenosyl-L-homocysteine + H(+) [RHEA:42640]
Member: 4-hydroxy-3-polyprenylbenzoate decarboxylase (EC 4.1.1.98). Genes: ubiD (ABA45_02585, A0A0H4I0T6)
  a 4-hydroxy-3-(all-trans-polyprenyl)benzoate + H(+) = a 2-(all-trans-polyprenyl)phenol + CO2 [RHEA:41680]
Member: 3-demethylubiquinol 3-O-methyltransferase (EC 2.1.1.64); 2-polyprenyl-6-hydroxyphenol methylase (EC 2.1.1.222). Genes: ubiG (ABA45_06485, A0A0H4I2U4)
  a 3-demethylubiquinol + S-adenosyl-L-methionine = a ubiquinol + S-adenosyl-L-homocysteine + H(+) [RHEA:44380]
  a 3-(all-trans-polyprenyl)benzene-1,2-diol + S-adenosyl-L-methionine = a 2-methoxy-6-(all-trans-polyprenyl)phenol + S-adenosyl-L-homocysteine + H(+) [RHEA:31411]
Other members. Genes: ubiT (ABA45_14900, A0A0H4I3B3), ABA45_16300 (A0A0H4I407), ABA45_16935 (A0A0H4I4B1), ubiU (ABA45_14910, A0A0H4I718), ubiB (ABA45_16260, A0A0H4I7R9), ubiK (ABA45_02720, A0A0H4I8T1), ubiV (ABA45_14905, A0A0H4IF15), ubiJ (ABA45_16255, A0A0H4IFU5), ABA45_16305 (A0A0H4IFV6)

Pathway: ubiquinone biosynthesis (cofactor biosynthesis) in Marinobacter psychrophilus.
